A KEGG organism pathway
Organism: Arthrobacter alpinus A3 (Prokaryotes > Bacteria > Actinomycetota > Arthrobacter)
The steps and any description are KEGG's general ones. This genome's genes are matched to them by orthology.

[Reaction sequence 1 (genes listed for only part of it)]
(1) Acetyl-CoA => Pyruvate. Reaction R01196 or R10866. No gene is listed for this step.
(2) Pyruvate => Phosphoenolpyruvate. ATP + Pyruvate + H2O <=> AMP + Phosphoenolpyruvate + Orthophosphate (R00199, EC 2.7.9.2). Catalysed by pyruvate, water dikinase: MB46_06670.
(3) Phosphoenolpyruvate => Oxaloacetate. Orthophosphate + Oxaloacetate <=> H2O + Phosphoenolpyruvate + CO2 (R00345, EC 4.1.1.31). Catalysed by phosphoenolpyruvate carboxylase: MB46_18425.
  Alternative to steps 2-3: Pyruvate => Oxaloacetate. ATP + Pyruvate + HCO3- <=> ADP + Orthophosphate + Oxaloacetate (R00344, EC 6.4.1.1). Catalysed by pyruvate carboxylase: MB46_08355.
(4) Oxaloacetate => (S)-Malate. (S)-Malate + NAD+ <=> Oxaloacetate + NADH + H+ (R00342, EC 1.1.1.37). Catalysed by malate dehydrogenase: MB46_12740.
(5) (S)-Malate <=> Fumarate. (S)-Malate <=> Fumarate + H2O (R01082, EC 4.2.1.2). Catalysed by fumarate hydratase, class II: aspA (MB46_02190).
(6) Fumarate <=> Succinate. Quinone + Succinate <=> Hydroquinone + Fumarate (R02164, EC 1.3.5.1). Catalysed by succinate dehydrogenase flavoprotein subunit: MB46_01920; succinate dehydrogenase iron-sulfur subunit: MB46_01915; succinate dehydrogenase cytochrome b subunit: MB46_01930; succinate dehydrogenase membrane anchor subunit: MB46_01925.
(7) Succinate => Succinyl-CoA. ATP + Succinate + CoA <=> ADP + Orthophosphate + Succinyl-CoA (R00405, EC 6.2.1.5). Catalysed by succinyl-CoA synthetase alpha subunit: MB46_01085; succinyl-CoA synthetase beta subunit: MB46_01080.
(8) Succinyl-CoA => 2-Oxoglutarate. Reaction R01197. No gene is listed for this step.
(9) 2-Oxoglutarate => Isocitrate. Isocitrate + NADP+ <=> 2-Oxoglutarate + CO2 + NADPH + H+ (R00267, EC 1.1.1.42). Catalysed by isocitrate dehydrogenase: MB46_01700.
(10) Isocitrate => cis-Aconitate. Isocitrate <=> cis-Aconitate + H2O (R01900, EC 4.2.1.3). Catalysed by aconitate hydratase: acnA (MB46_07880).
(11) cis-Aconitate => Citrate. Citrate <=> cis-Aconitate + H2O (R01325, EC 4.2.1.3). Catalysed by aconitate hydratase: acnA.
(12) Citrate => (3S)-Citryl-CoA. Reaction R01322. No gene is listed for this step.
(13) (3S)-Citryl-CoA => Oxaloacetate + Acetyl-CoA. Reaction R00354. No gene is listed for this step.

[Further reactions]
  Acetoacetyl-CoA => Acetyl-CoA. 2 Acetyl-CoA <=> CoA + Acetoacetyl-CoA (R00238, EC 2.3.1.9). Catalysed by acetyl-CoA C-acetyltransferase: MB46_11905, MB46_05170, MB46_05315, MB46_13485.
  10-Formyltetrahydrofolate => 5,10-Methenyltetrahydrofolate. 5,10-Methenyltetrahydrofolate + H2O <=> 10-Formyltetrahydrofolate + H+ (R01655, EC 3.5.4.9). Catalysed by methylenetetrahydrofolate dehydrogenase (NADP+) / methenyltetrahydrofolate cyclohydrolase: MB46_01845.
  5,10-Methenyltetrahydrofolate => 5,10-Methylenetetrahydrofolate. 5,10-Methylenetetrahydrofolate + NADP+ <=> 5,10-Methenyltetrahydrofolate + NADPH (R01220, EC 1.5.1.5). Catalysed by methylenetetrahydrofolate dehydrogenase (NADP+) / methenyltetrahydrofolate cyclohydrolase: MB46_01845.
  5,10-Methylenetetrahydrofolate => 5-Methyltetrahydrofolate. 5-Methyltetrahydrofolate + NAD+ <=> 5,10-Methylenetetrahydrofolate + NADH + H+ (R07168, EC 1.5.1.54). Catalysed by methylenetetrahydrofolate reductase (NADH): MB46_08850, MB46_12235.
  Acetate => Acetyl-CoA. ATP + Acetate + CoA <=> AMP + Diphosphate + Acetyl-CoA (R00235, EC 6.2.1.1). Catalysed by acetyl-CoA synthetase: MB46_17370, MB46_11280, MB46_05960.

Name of this pathway: Carbon fixation pathways in prokaryotes - Arthrobacter alpinus A3
KEGG pathway arw00720
Class: Metabolism > Energy metabolism
